Organism: Galdieria sulphuraria
Source: MapMan bin assignment (Mercator4 X4, Ensembl Plants 39)

Genes assigned to this bin (1):
- Gasu_24260 (lipoyl(octanoyl) transferase)

MapMan bin: Coenzyme metabolism > lipoic acid synthesis > lipoyltransferase
Identifier: 7.14.2
Parent bin: Coenzyme metabolism > lipoic acid synthesis
